Pentose phosphate pathway in Eimeria maxima

Class: Carbohydrate degradation. Proteins placed by automatic annotation (unreviewed entries).

Sub-pathway: D-ribulose 5-phosphate from D-glucose 6-phosphate (oxidative stage)
Step 1 of 3: glucose-6-phosphate dehydrogenase (NADP(+)) (EC 1.1.1.49); glucose-6-phosphate dehydrogenase [NAD(P)(+)] (EC 1.1.1.363). Genes: EMWEY_00013950 (U6M8Y2)
  D-glucose 6-phosphate + NADP(+) = 6-phospho-D-glucono-1,5-lactone + NADPH + H(+) [RHEA:15841]
